Organism: Desulfoluna butyratoxydans. Proteins placed by automatic annotation (unreviewed entries).

Sub-pathway: N(2)-acetyl-L-ornithine from L-glutamate
Step 1 of 4: amino-acid N-acetyltransferase (EC 2.3.1.1); glutamate N-acetyltransferase (EC 2.3.1.35). Genes: argJ (MSL71_50380, A0A4U8YV74)
  L-glutamate + acetyl-CoA = N-acetyl-L-glutamate + CoA + H(+) [RHEA:24292]
  N(2)-acetyl-L-ornithine + L-glutamate = N-acetyl-L-glutamate + L-ornithine [RHEA:15349]
Step 2 of 4: acetylglutamate kinase (EC 2.7.2.8). Genes: argB (MSL71_50050, A0A4U8YTK4)
  N-acetyl-L-glutamate + ATP = N-acetyl-L-glutamyl 5-phosphate + ADP [RHEA:14629]
Step 3 of 4: N-acetyl-gamma-glutamyl-phosphate reductase (EC 1.2.1.38). Genes: argC (MSL71_48440, A0A4V6IM03)
  N-acetyl-L-glutamate 5-semialdehyde + phosphate + NADP(+) = N-acetyl-L-glutamyl 5-phosphate + NADPH + H(+) [RHEA:21588]
Step 4 of 4: acetylornithine transaminase (EC 2.6.1.11). Genes: argD (MSL71_50060, A0A4U8YTM7)
  N(2)-acetyl-L-ornithine + 2-oxoglutarate = N-acetyl-L-glutamate 5-semialdehyde + L-glutamate [RHEA:18049]

Sub-pathway: carbamoyl phosphate from bicarbonate
Step 1 of 1: carbamoyl-phosphate synthase (glutamine-hydrolyzing) (EC 6.3.5.5). Genes: carA (MSL71_14510, A0A4U8YK18)
  hydrogencarbonate + L-glutamine + 2 ATP + H2O = carbamoyl phosphate + L-glutamate + 2 ADP + phosphate + 2 H(+) [RHEA:18633]
  L-glutamine + H2O = L-glutamate + NH4(+) [RHEA:15889]
Step 1 of 1: carbamoyl-phosphate synthase (glutamine-hydrolyzing) (EC 6.3.5.5); carbamoyl-phosphate synthase (ammonia) (EC 6.3.4.16). Genes: carB (MSL71_14520, A0A4U8YJJ1)
  hydrogencarbonate + L-glutamine + 2 ATP + H2O = carbamoyl phosphate + L-glutamate + 2 ADP + phosphate + 2 H(+) [RHEA:18633]
  hydrogencarbonate + NH4(+) + 2 ATP = carbamoyl phosphate + 2 ADP + phosphate + 2 H(+) [RHEA:18029]

Sub-pathway: L-arginine from L-ornithine and carbamoyl phosphate
Step 2 of 3: argininosuccinate synthase (EC 6.3.4.5). Genes: argG (MSL71_50080, A0A4U8YZM4)
  L-citrulline + L-aspartate + ATP = 2-(N(omega)-L-arginino)succinate + AMP + diphosphate + H(+) [RHEA:10932]
Step 3 of 3: argininosuccinate lyase (EC 4.3.2.1). Genes: argH (MSL71_50090, A0A4U8YTV5)
  2-(N(omega)-L-arginino)succinate = fumarate + L-arginine [RHEA:24020]

Pathway: L-arginine biosynthesis (amino-acid biosynthesis) in Desulfoluna butyratoxydans.
